A KEGG organism pathway
Organism: Chroicocephalus ridibundus (black-headed gull) (Eukaryotes > Animals > Birds > other Neoaves)
The steps and any description are KEGG's general ones. This genome's genes are matched to them by orthology.
Only part of this genome's gene assignments is listed here.

## Reaction sequence 1 (genes listed for only part of it)
1. D-Glucose 1-phosphate => UDP-glucose. UTP + D-Glucose 1-phosphate <=> Diphosphate + UDP-glucose (R00289, EC 2.7.7.9). Catalysed by UTP--glucose-1-phosphate uridylyltransferase: UGP2 (134512717).
2. UDP-glucose => UDP-glucuronate. UDP-glucose + H2O + 2 NAD+ <=> UDP-glucuronate + 2 NADH + 2 H+ (R00286, EC 1.1.1.22). Catalysed by UDPglucose 6-dehydrogenase: UGDH (134516156).
3. UDP-glucuronate <=> beta-D-Glucuronoside. UDP-glucuronate + ROH <=> UDP + beta-D-Glucuronoside (R01383, EC 2.4.1.17). Catalysed by glucuronosyltransferase: 134518349.
4. beta-D-Glucuronoside => D-Glucuronate. H2O + beta-D-Glucuronoside <=> D-Glucuronate + Alcohol (R01478, EC 3.2.1.31). Catalysed by beta-glucuronidase: GUSB (134518190); klotho: KL (134514551).
5. D-Glucuronate <=> L-Gulonate. L-Gulonate + NADP+ <=> D-Glucuronate + NADPH + H+ (R01481, EC 1.1.1.2). Catalysed by alcohol dehydrogenase (NADP+): AKR1A1 (134519572).
6. L-Gulonate <=> L-Gulono-1,4-lactone. Reaction R02933.
7. L-Gulono-1,4-lactone => Ascorbate. L-Gulono-1,4-lactone + Oxygen <=> L-xylo-Hexulonolactone + Hydrogen peroxide (R03184, EC 1.1.3.8). Catalysed by L-gulonolactone oxidase: 134513692. Then: Ascorbate <=> L-xylo-Hexulonolactone (R00647). Non-enzymatic. Alternatively: L-Gulono-1,4-lactone + Oxygen <=> Ascorbate + Hydrogen peroxide (R10053, EC 1.1.3.8). Catalysed by L-gulonolactone oxidase: 134513692.

## Further reactions
- myo-Inositol => D-Glucuronate. myo-Inositol + Oxygen <=> D-Glucuronate + H2O (R01184, EC 1.13.99.1). Catalysed by inositol oxygenase: MIOX (134511158).
- UDP-glucuronate => D-Glucuronate. UDP-glucuronate + H2O <=> UDP + D-Glucuronate (R08615, EC 2.4.1.17). Catalysed by glucuronosyltransferase: 134518349.
- D-Glucuronolactone <=> D-Glucarate. D-Glucuronolactone + NAD+ + 2 H2O <=> D-Glucarate + NADH + H+ (R02957, EC 1.2.1.3). Catalysed by aldehyde dehydrogenase (NAD+): 134518438, ALDH2 (134523106); aldehyde dehydrogenase family 9 member A1: ALDH9A1 (134519354); aldehyde dehydrogenase family 7 member A1: ALDH7A1 (134508582).
- 2,5-Dioxopentanoate <=> 2-Oxoglutarate. 2,5-Dioxopentanoate + NADP+ + H2O <=> 2-Oxoglutarate + NADPH + H+ (R00264, EC 1.2.1.3). Catalysed by aldehyde dehydrogenase (NAD+): 134518438, ALDH2.

This pathway is Ascorbate and aldarate metabolism - Chroicocephalus ridibundus (black-headed gull).
KEGG pathway crid00053
Class: Metabolism > Carbohydrate metabolism

## Modules complete in this genome
- Ascorbate biosynthesis, animals, glucose-1P => ascorbate (M00129)
